Sphingolipid metabolism in Ophiophagus hannah

Class: Lipid metabolism. Proteins placed by automatic annotation (unreviewed entries).

Member: ceramidase (EC 3.5.1.23). Genes: ACER3 (L345_16361, V8N732), Acer2 (L345_13076, V8NHQ8)
  an N-acylsphing-4-enine + H2O = sphing-4-enine + a fatty acid [RHEA:20856]
  N-(9Z-octadecenoyl)-sphing-4-enine + H2O = sphing-4-enine + (9Z)-octadecenoate [RHEA:41299]
  an N-acylsphinganine + H2O = sphinganine + a fatty acid [RHEA:33551]
Member. Genes: L345_16517 (V8N6M7), CERS5 (L345_12389, V8NIF3), CERS3 (L345_10337, V8NQR4), CERS6 (L345_04549, V8P500)
  sphinganine + octadecanoyl-CoA = N-(octadecanoyl)-sphinganine + CoA + H(+) [RHEA:36547]
Other members. Genes: SPTSSA (L345_10634, V8NPY4)
